Pathway: One carbon pool by folate - Pseudophryne corroboree (corroboree frog)
KEGG pathway pcob00670
Organism: Pseudophryne corroboree (corroboree frog) (Eukaryotes > Animals > Amphibians > Anura)
The steps and any description are KEGG's general ones. This genome's genes are matched to them by orthology.
Class: Metabolism > Metabolism of cofactors and vitamins

## Methionine degradation (module M00035, complete in this genome)
1. L-Methionine => S-Adenosyl-L-methionine. Orthophosphate + Diphosphate + S-Adenosyl-L-methionine <=> ATP + L-Methionine + H2O (R00177, EC 2.5.1.6). Catalysed by S-adenosylmethionine synthetase: MAT2B (134933190), MAT2A (134936752), MAT1A (135055107).
2. S-Adenosyl-L-methionine => S-Adenosyl-L-homocysteine. S-Adenosyl-L-methionine + DNA cytosine <=> S-Adenosyl-L-homocysteine + 5-Methylcytosine in DNA (R04858, EC 2.1.1.37). Catalysed by DNA (cytosine-5)-methyltransferase 1: DNMT1 (134936450); DNA (cytosine-5)-methyltransferase 3: DNMT3A (134908819).
3. S-Adenosyl-L-homocysteine => L-Homocysteine. S-Adenosyl-L-homocysteine + H2O <=> Adenosine + L-Homocysteine (R00192, EC 3.13.2.1). Catalysed by adenosylhomocysteinase: AHCYL2 (134932364), AHCYL1 (135042537).
4. L-Serine + L-Homocysteine => L-Cystathionine. L-Serine + L-Homocysteine <=> L-Cystathionine + H2O (R01290, EC 4.2.1.22). Catalysed by cystathionine beta-synthase: CBS (135050415).

## Betaine metabolism, animals, betaine => glycine (module M00974, complete in this genome)
1. Betaine => N,N-Dimethylglycine. Betaine + L-Homocysteine <=> N,N-Dimethylglycine + L-Methionine (R02821, EC 2.1.1.5). Catalysed by betaine-homocysteine S-methyltransferase: 135057794.
2. N,N-Dimethylglycine => Sarcosine. N,N-Dimethylglycine + Tetrahydrofolate + Electron-transferring flavoprotein <=> Sarcosine + 5,10-Methylenetetrahydrofolate + Reduced electron-transferring flavoprotein (R01565, EC 1.5.8.4). Catalysed by dimethylglycine dehydrogenase: DMGDH (135057788).
3. Sarcosine => Glycine. Reaction R00611. No gene is listed for this step.

## C1-unit interconversion, eukaryotes (module M00141, partly present)
1. Tetrahydrofolate <=> 5,10-Methylenetetrahydrofolate. 5,10-Methylenetetrahydrofolate + Glycine + H2O <=> Tetrahydrofolate + L-Serine (R00945, EC 2.1.2.1). Catalysed by glycine hydroxymethyltransferase: SHMT1 (134945573), SHMT2 (135010966).
2. 5,10-Methylenetetrahydrofolate <=> 5,10-Methenyltetrahydrofolate. Reaction R01220 or R01218. No gene is listed for this step.
3. 5,10-Methenyltetrahydrofolate <=> 10-Formyltetrahydrofolate. Reaction R01655. No gene is listed for this step.
4. 10-Formyltetrahydrofolate <=> Tetrahydrofolate. Tetrahydrofolate + Formate + ATP <=> ADP + Orthophosphate + 10-Formyltetrahydrofolate (R00943, EC 6.3.4.3). Catalysed by monofunctional C1-tetrahydrofolate synthase, mitochondrial: MTHFD1L (134910177).

## Further reactions
* Betaine aldehyde => Betaine. Betaine aldehyde + NAD+ + H2O <=> Betaine + NADH + 2 H+ (R02565, EC 1.2.1.8). Catalysed by aldehyde dehydrogenase family 7 member A1: ALDH7A1 (135063856).
* Betaine aldehyde => Betaine. Betaine aldehyde + NADP+ + H2O <=> Betaine + NADPH + 2 H+ (R02566, EC 1.2.1.8). Catalysed by aldehyde dehydrogenase family 7 member A1: ALDH7A1.
* 5,10-Methylenetetrahydrofolate => 5-Methyltetrahydrofolate. 5-Methyltetrahydrofolate + NADP+ <=> 5,10-Methylenetetrahydrofolate + NADPH + H+ (R01224, EC 1.5.1.53). Catalysed by methylenetetrahydrofolate reductase (NADPH): MTHFR (134966830).
* 5,10-Methenyltetrahydrofolate => Tetrahydrofolate. 5'-Phosphoribosylglycinamide + 5,10-Methenyltetrahydrofolate + H2O <=> 5'-Phosphoribosyl-N-formylglycinamide + Tetrahydrofolate (R04326, EC 2.1.2.2). Catalysed by phosphoribosylamine--glycine ligase / phosphoribosylglycinamide formyltransferase / phosphoribosylformylglycinamidine cyclo-ligase: GART (135050215).
* 10-Formyltetrahydrofolate => Tetrahydrofolate. 10-Formyltetrahydrofolate + NADP+ + H2O <=> Tetrahydrofolate + CO2 + NADPH + H+ (R00941, EC 1.5.1.6). Catalysed by formyltetrahydrofolate dehydrogenase: ALDH1L2 (134932909), ALDH1L1 (134958530).
* 10-Formyltetrahydrofolate <=> Tetrahydrofolate. 10-Formyltetrahydrofolate + 5'-Phosphoribosylglycinamide <=> Tetrahydrofolate + 5'-Phosphoribosyl-N-formylglycinamide (R04325, EC 2.1.2.2). Catalysed by phosphoribosylamine--glycine ligase / phosphoribosylglycinamide formyltransferase / phosphoribosylformylglycinamidine cyclo-ligase: GART.
* 10-Formyltetrahydrofolate <=> Tetrahydrofolate. 10-Formyltetrahydrofolate + 1-(5'-Phosphoribosyl)-5-amino-4-imidazolecarboxamide <=> Tetrahydrofolate + 1-(5'-Phosphoribosyl)-5-formamido-4-imidazolecarboxamide (R04560, EC 2.1.2.3). Catalysed by phosphoribosylaminoimidazolecarboxamide formyltransferase / IMP cyclohydrolase: ATIC (134944534), 134965961.
* Glycine + S-Adenosyl-L-methionine => Sarcosine + S-Adenosyl-L-homocysteine. S-Adenosyl-L-methionine + Glycine <=> S-Adenosyl-L-homocysteine + Sarcosine (R00367, EC 2.1.1.20). Catalysed by glycine N-methyltransferase: GNMT (134910563).

## Other genes on the map
* DLD (134932549): dihydrolipoyl dehydrogenase [K00382; EC 1.8.1.4]

## Modules complete in this genome
* Methionine degradation (M00035)
* Betaine metabolism, animals, betaine => glycine (M00974)
